Organism: Malus domestica
Source: MapMan bin assignment (PLAZA 5.0)

Genes assigned to this bin (2):
- MD09G1020800
- MD17G1021000

MapMan bin: Protein homeostasis > ubiquitin-proteasome system > 26S proteasome > 20S core particle > beta-type components > component beta type-2
Identifier: 19.2.5.1.2.2
Parent bin: Protein homeostasis > ubiquitin-proteasome system > 26S proteasome > 20S core particle > beta-type components
